RNA Polymerase II Transcription Initiation

Organism: Saccharomyces cerevisiae
Source: Reactome R-SCE-75953; GO: transcription initiation at RNA polymerase II promoter (GO:0006367)

Inferred computationally, by protein orthology, from the curated human pathway; names of forms and residue numbers follow that pathway's proteins.

Parent pathway: RNA Polymerase II Transcription Initiation And Promoter Clearance

PMID: 7601352, 3667620, 11784853, 8612591, 9405375

Steps in order:

(1) NTP Binds Active Site of RNA Polymerase II
Equation: 2 NTP(4-) + pol II open pre-initiation complex => Pol II initiation complex
Takes place in: nucleoplasm
Where:
  NTP(4-) = nucleoside 5'-triphoshate(4-)
  pol II open pre-initiation complex = complex of GTF2B (SUA7), RNA Polymerase II (unphosphorylated):TFIIF complex, TFIIH, TFIIA, Open DNA -10 to +2 containing RNA Polymerase II promoter, TFIID, TFIIE
  RNA Polymerase II (unphosphorylated):TFIIF complex = complex of TFIIF, RNA Polymerase II holoenzyme complex (unphosphorylated)
  TFIIF = complex of TFG1, TFG2
  RNA Polymerase II holoenzyme complex (unphosphorylated) = complex of POLR2A (RPO21), RPB11, RPO26, POLR2L (RPB10), RPB4, POLR2B (RPB2), POLR2I (RPB9), RPB7, RPB8, POLR2C (RPB3), RPB5, POLR2K (RPC10)
  TFIIH = complex of TFB4, SSL1, ERCC2 (RAD3), ERCC3 (SSL2), CAK, TFB5, TFB2, TFB1
  CAK = complex of CDK7 (KIN28), TFB3, CCL1
  TFIIA = complex of TOA1(275-376), TOA1(1-274), TOA2
  TFIID = complex of TAF13, SPT15, Ghost homologue of TAF15, TAF7, TAF4(1-862), TAF9(1-264), TAF12, TAF2, Ghost homologue of TAF3, TAF9(1-251), TAF10, TAF5(1-800), TAF6, TAF1, TAF11, Ghost homologue of TAF8, TAF4(1-1085)
  TFIIE = complex of TFA2, TFA1
  Pol II initiation complex = complex of GTF2B (SUA7), TFIIA, template DNA opened from -10 to +2, with first nucleotide base-paired at 5'-end, RNA Polymearse II:NTP:TFIIF complex, TFIID, TFIIE
  RNA Polymearse II:NTP:TFIIF complex = complex of NTP(4-), RNA Polymerase II (unphosphorylated):TFIIF complex, TFIIH
PMID: 9405375
Follows, from another pathway: RNA Polymerase II Promoter Opening: First Transition (in RNA Polymerase II Transcription Initiation And Promoter Clearance)
Leads to: step 2

(2) Nucleophillic Attack by 3'-hydroxyl Oxygen of nascent transcript on the Alpha Phosphate of NTP
Equation: Pol II initiation complex => Pol II Initiation complex with phosphodiester-PPi intermediate
Takes place in: nucleoplasm
Where:
  Pol II Initiation complex with phosphodiester-PPi intermediate = complex of Template DNA hybrid with phosphodiester-PPi intermediate, GTF2B (SUA7), RNA Polymerase II (unphosphorylated):TFIIF complex, TFIIH, TFIIA, TFIID, TFIIE
PMID: 9405375
Leads to: step 3

(3) Newly Formed Phosphodiester Bond Stabilized and PPi Released
Equation: Pol II Initiation complex with phosphodiester-PPi intermediate => pol II transcription complex + PPi
Takes place in: nucleoplasm
Where:
  pol II transcription complex = complex of GTF2B (SUA7), template DNA with first transcript dinucleotide, opened to +8 position, RNA Polymerase II (unphosphorylated):TFIIF complex, TFIIH, TFIIA, TFIID, TFIIE
PMID: 9405375
Leads on, in another pathway, to: Unwinding DNA for the nascent transcript (in RNA Polymerase II Promoter Escape); Abortive initiation after formation of the first phosphodiester bond (in RNA Polymerase II Pre-transcription Events); Addition of the third nucleotide on the nascent transcript (in RNA Polymerase II Promoter Escape)

Members (41): CCL1, KIN28, RAD3, RPB10, RPB11, RPB2, RPB3, RPB4, RPB5, RPB7, RPB8, RPB9, RPC10, RPO21, RPO26, SPT15, SSL1, SSL2, SUA7, TAF1, TAF10, TAF11, TAF12, TAF13, TAF2, TAF4, TAF5, TAF6, TAF7, TAF9, TFA1, TFA2, TFB1, TFB2, TFB3, TFB4, TFB5, TFG1, TFG2, TOA1, TOA2